# Protein homeostasis > protein quality control > ER Quality Control (ERQC) machinery > calnexin/calreticulin chaperone system

Organism: Amborella trichopoda
Source: MapMan bin assignment (PLAZA 5.0)

Protein homeostasis > protein quality control > ER Quality Control (ERQC) machinery > calnexin/calreticulin chaperone system > CNX-CRT cycle (4):
- ATR0582G294
- ATR0693G268
- ATR0743G074
- ATR0585G107

Protein homeostasis > protein quality control > ER Quality Control (ERQC) machinery > calnexin/calreticulin chaperone system > UDP-glucose glycoprotein glucosyltransferase (UGGT) (1):
- ATR1136G197

Protein homeostasis > protein quality control > ER Quality Control (ERQC) machinery > calnexin/calreticulin chaperone system > alpha-1,2 mannosidase (MNS) (1):
ATR0044G024

Protein homeostasis > protein quality control > ER Quality Control (ERQC) machinery > calnexin/calreticulin chaperone system > alpha-1,2 exomannosidase (MNL) (2):
- ATR0665G580
- ATR1149G103

Identifier: 19.1.1.1
Parent bin: Protein homeostasis > protein quality control > ER Quality Control (ERQC) machinery
Child terms with annotated genes: Protein homeostasis > protein quality control > ER Quality Control (ERQC) machinery > calnexin/calreticulin chaperone system > CNX-CRT cycle (4); Protein homeostasis > protein quality control > ER Quality Control (ERQC) machinery > calnexin/calreticulin chaperone system > UDP-glucose glycoprotein glucosyltransferase (UGGT) (1); Protein homeostasis > protein quality control > ER Quality Control (ERQC) machinery > calnexin/calreticulin chaperone system > alpha-1,2 mannosidase (MNS) (1); Protein homeostasis > protein quality control > ER Quality Control (ERQC) machinery > calnexin/calreticulin chaperone system > alpha-1,2 exomannosidase (MNL) (2)
